Citrate cycle (TCA cycle) - Halorubrum sp. PV6
KEGG pathway halp00020
Organism: Halorubrum sp. PV6 (Prokaryotes > Archaea > Methanobacteriota > Halorubrum)
Genes are placed on KEGG's reference pathway by orthology. The organism may not use every step.
Class: Metabolism > Carbohydrate metabolism

The citrate cycle (TCA cycle, Krebs cycle) is an important aerobic pathway for the final steps of the oxidation of carbohydrates and fatty acids. The cycle starts with acetyl-CoA, the activated form of acetate, derived from glycolysis and pyruvate oxidation for carbohydrates and from beta oxidation of fatty acids. The two-carbon acetyl group in acetyl-CoA is transferred to the four-carbon compound of oxaloacetate to form the six-carbon compound of citrate. In a series of reactions two carbons in citrate are oxidized to CO2 and the reaction pathway supplies NADH for use in the oxidative phosphorylation and other metabolic processes. The pathway also supplies important precursor metabolites including 2-oxoglutarate. At the end of the cycle the remaining four-carbon part is transformed back to oxaloacetate. According to the genome sequence data, many organisms seem to lack genes for the full cycle, but contain genes for specific segments.

[Citrate cycle (TCA cycle, Krebs cycle) (module M00009, complete in this genome)]
1) Acetyl-CoA + Oxaloacetate <=> Citrate. Citrate + CoA <=> Acetyl-CoA + H2O + Oxaloacetate (R00351, EC 2.3.3.1, 2.3.3.5). Catalysed by citrate synthase: DOS48_03430.
2) Citrate <=> Isocitrate. Citrate <=> cis-Aconitate + H2O (R01325, EC 4.2.1.3). Catalysed by aconitate hydratase: DOS48_00505. Then: Isocitrate <=> cis-Aconitate + H2O (R01900, EC 4.2.1.3). Catalysed by aconitate hydratase: DOS48_00505. Alternatively: Citrate <=> Isocitrate (R01324, EC 4.2.1.3). Catalysed by aconitate hydratase: DOS48_00505.
3) Isocitrate => 2-Oxoglutarate. Isocitrate + NADP+ <=> Oxalosuccinate + NADPH + H+ (R01899, EC 1.1.1.42). Catalysed by isocitrate dehydrogenase: DOS48_11765. Then: Oxalosuccinate <=> 2-Oxoglutarate + CO2 (R00268, EC 1.1.1.42). Catalysed by isocitrate dehydrogenase: DOS48_11765. Alternatively: Isocitrate + NADP+ <=> 2-Oxoglutarate + CO2 + NADPH + H+ (R00267, EC 1.1.1.42). Catalysed by isocitrate dehydrogenase: DOS48_11765.
4) 2-Oxoglutarate + Enzyme N6-(lipoyl)lysine => [Dihydrolipoyllysine-residue succinyltransferase] S-succinyldihydrolipoyllysine. Reaction R00621 then R03316 or R01700. No gene is listed for this step.
5) [Dihydrolipoyllysine-residue succinyltransferase] S-succinyldihydrolipoyllysine <=> Succinyl-CoA + Enzyme N6-(dihydrolipoyl)lysine. Reaction R02570. No gene is listed for this step.
6) Enzyme N6-(dihydrolipoyl)lysine <=> Enzyme N6-(lipoyl)lysine. Enzyme N6-(dihydrolipoyl)lysine + NAD+ <=> Enzyme N6-(lipoyl)lysine + NADH + H+ (R07618, EC 1.8.1.4). Catalysed by dihydrolipoyl dehydrogenase: lpdA (DOS48_00730).
Alternative to steps 4-5: 2-Oxoglutarate <=> Succinyl-CoA. 2 Reduced ferredoxin + Succinyl-CoA + CO2 + 2 H+ <=> 2 Oxidized ferredoxin + 2-Oxoglutarate + CoA (R01197, EC 1.2.7.11, 1.2.7.3). Catalysed by 2-oxoglutarate/2-oxoacid ferredoxin oxidoreductase subunit alpha: DOS48_03535; 2-oxoglutarate/2-oxoacid ferredoxin oxidoreductase subunit beta: DOS48_03540.
7) Succinyl-CoA <=> Succinate. ATP + Succinate + CoA <=> ADP + Orthophosphate + Succinyl-CoA (R00405, EC 6.2.1.5). Catalysed by succinyl-CoA synthetase alpha subunit: DOS48_11010; succinyl-CoA synthetase beta subunit: DOS48_11005.
8) Succinate <=> Fumarate. Quinone + Succinate <=> Hydroquinone + Fumarate (R02164, EC 1.3.5.1). Catalysed by succinate dehydrogenase flavoprotein subunit: DOS48_09620, DOS48_13615; succinate dehydrogenase iron-sulfur subunit: DOS48_09615; succinate dehydrogenase cytochrome b subunit: sdhC (DOS48_09605); succinate dehydrogenase membrane anchor subunit: DOS48_09610.
9) Fumarate <=> (S)-Malate. (S)-Malate <=> Fumarate + H2O (R01082, EC 4.2.1.2). Catalysed by fumarate hydratase, class II: aspA (DOS48_10995).
10) (S)-Malate <=> Oxaloacetate. (S)-Malate + NAD+ <=> Oxaloacetate + NADH + H+ (R00342, EC 1.1.1.37). Catalysed by malate dehydrogenase: DOS48_13275.

[Pyruvate oxidation, pyruvate => acetyl-CoA (module M00307, complete in this genome)]
1) Pyruvate + Thiamin diphosphate => 2-(alpha-Hydroxyethyl)thiamine diphosphate. Pyruvate + Thiamin diphosphate <=> 2-(alpha-Hydroxyethyl)thiamine diphosphate + CO2 (R00014, EC 1.2.4.1). Catalysed by pyruvate dehydrogenase E1 component subunit alpha: DOS48_03460, pdhA (DOS48_00715); pyruvate dehydrogenase E1 component subunit beta: DOS48_00720.
2) 2-(alpha-Hydroxyethyl)thiamine diphosphate + Enzyme N6-(lipoyl)lysine <=> [Dihydrolipoyllysine-residue acetyltransferase] S-acetyldihydrolipoyllysine + Thiamin diphosphate (R03270, EC 1.2.4.1). Catalysed by pyruvate dehydrogenase E1 component subunit alpha: DOS48_03460, pdhA; pyruvate dehydrogenase E1 component subunit beta: DOS48_00720.
3) [Dihydrolipoyllysine-residue acetyltransferase] S-acetyldihydrolipoyllysine <=> Acetyl-CoA + Enzyme N6-(dihydrolipoyl)lysine. Acetyl-CoA + Enzyme N6-(dihydrolipoyl)lysine <=> CoA + [Dihydrolipoyllysine-residue acetyltransferase] S-acetyldihydrolipoyllysine (R02569, EC 2.3.1.12). Catalysed by pyruvate dehydrogenase E2 component (dihydrolipoyllysine-residue acetyltransferase): DOS48_00725.
Alternative to steps 1-3: Pyruvate => Acetyl-CoA. Pyruvate + CoA + NAD+ <=> Acetyl-CoA + CO2 + NADH + H+ (R00209, EC 1.2.1.104). Catalysed by pyruvate dehydrogenase E1 component subunit alpha: DOS48_03460, pdhA; pyruvate dehydrogenase E1 component subunit beta: DOS48_00720; dihydrolipoyl dehydrogenase: lpdA; pyruvate dehydrogenase E2 component (dihydrolipoyllysine-residue acetyltransferase): DOS48_00725. Alternatively: 2 Reduced ferredoxin + Acetyl-CoA + CO2 + 2 H+ <=> 2 Oxidized ferredoxin + Pyruvate + CoA (R01196, EC 1.2.7.1, 1.2.7.11). Catalysed by pyruvate ferredoxin oxidoreductase alpha subunit: DOS48_03680; pyruvate ferredoxin oxidoreductase beta subunit: DOS48_03685; 2-oxoglutarate/2-oxoacid ferredoxin oxidoreductase subunit alpha: DOS48_03535; 2-oxoglutarate/2-oxoacid ferredoxin oxidoreductase subunit beta: DOS48_03540.
4) Enzyme N6-(dihydrolipoyl)lysine <=> Enzyme N6-(lipoyl)lysine. Reaction R07618 (lpdA), as in step 6 of module M00009.

[Compounds on the reference map, across all species]
Pyruvate; Acetyl-CoA; 2-Oxoglutarate; Oxaloacetate; Succinate; Thiamin diphosphate; Phosphoenolpyruvate; Succinyl-CoA; Fumarate; (S)-Malate; Citrate; Isocitrate; cis-Aconitate; 2-(alpha-Hydroxyethyl)thiamine diphosphate; Oxalosuccinate; 3-Carboxy-1-hydroxypropyl-ThPP; Enzyme N6-(lipoyl)lysine; Enzyme N6-(dihydrolipoyl)lysine; [Dihydrolipoyllysine-residue succinyltransferase] S-succinyldihydrolipoyllysine; [Dihydrolipoyllysine-residue acetyltransferase] S-acetyldihydrolipoyllysine

[Modules complete in this genome]
Citrate cycle, first carbon oxidation, oxaloacetate => 2-oxoglutarate (M00010)
Citrate cycle, second carbon oxidation, 2-oxoglutarate => oxaloacetate (M00011)
Citrate cycle (TCA cycle, Krebs cycle) (M00009)
Pyruvate oxidation, pyruvate => acetyl-CoA (M00307)

[Related pathways]
Glycolysis / Gluconeogenesis; Ascorbate and aldarate metabolism; Fatty acid biosynthesis; Fatty acid degradation; Oxidative phosphorylation; Arginine biosynthesis; Alanine, aspartate and glutamate metabolism; Valine, leucine and isoleucine degradation; Tyrosine metabolism; D-Amino acid metabolism; Glyoxylate and dicarboxylate metabolism
